Pathway: Folate transport and metabolism - Streptomyces globisporus
KEGG pathway sgb04981
Organism: Streptomyces globisporus (Prokaryotes > Bacteria > Actinomycetota > Streptomyces)
Genes are placed on KEGG's reference pathway by orthology. The organism may not use every step.
Class: Organismal Systems > Digestive system

## Genes
- WQO_14020: 5-formyltetrahydrofolate cyclo-ligase [K01934; EC 6.3.3.2]
- glyA (WQO_24495): serine hydroxymethyltransferase [K00600; EC 2.1.2.1]
- WQO_24660: serine hydroxymethyltransferase [K00600; EC 2.1.2.1]
- WQO_25265: serine hydroxymethyltransferase [K00600; EC 2.1.2.1]
- WQO_27465: homocysteine S-methyltransferase [K00547; EC 2.1.1.10]
- WQO_06045: methionine synthase [K00548; EC 2.1.1.13]
